Organism: Pandion haliaetus. Proteins placed by automatic annotation (unreviewed entries).

Sub-pathway: glutaryl-CoA from L-lysine
Step 1 of 6: saccharopine dehydrogenase (NAD(+), L-glutamate-forming) (EC 1.5.1.9); saccharopine dehydrogenase (NADP(+), L-lysine-forming) (EC 1.5.1.8). Genes: Aass (PANHAL_R07640, A0A7L2WQX8)
  L-saccharopine + NAD(+) + H2O = (S)-2-amino-6-oxohexanoate + L-glutamate + NADH + H(+) [RHEA:24520]
  L-saccharopine + NADP(+) + H2O = L-lysine + 2-oxoglutarate + NADPH + H(+) [RHEA:19373]

Not placed at a step:
Other members. Genes: Dlst (PANHAL_R03441, A0A7L2WKL0)

Pathway: L-lysine degradation via saccharopine pathway (amino-acid degradation) in Pandion haliaetus.
